Streptomycin biosynthesis - Roseicyclus elongatus
KEGG pathway red00521
Organism: Roseicyclus elongatus (Prokaryotes > Bacteria > Alphaproteobacteria > Roseicyclus)
Derived from the reference map by orthology, which does not show that the pathway is active here.
Class: Metabolism > Biosynthesis of other secondary metabolites

Streptomycin is an aminocyclitol-aminoglycoside antibiotic produced by Streptomyces griseus. Streptomycin consists of aminocyclitol (streptidine), 6-deoxyhexose (streptose), and N-methyl-L-glucosamine moieties, which are formed by independent biosynthetic pathways. All of the moieties are derived from D-glucose. The streptidine moiety is synthesized via myo-inositol, which is then oxidized at C-1 and transaminated to give scyllo-inosamine. After phosphorylation, the compound is transamidinated by arginine. The same procedure is repeated at the C-3 position. The streptose moiety is made from D-glucose via a dTDP-glucose pathway. The exact biosynthetic route for the N-methyl-L-glucosamine moiety is unknown, though the biosynthetic gene cluster have been proposed.

dTDP-L-Rha biosynthesis, Glc-1P => dTDP-L-Rha (module M00793, complete in this genome):
(1) D-Glucose 1-phosphate => dTDP-glucose. dTTP + D-Glucose 1-phosphate <=> Diphosphate + dTDP-glucose (R02328, EC 2.7.7.24). Catalysed by glucose-1-phosphate thymidylyltransferase: roselon_01345.
(2) dTDP-glucose => dTDP-4-oxo-6-deoxy-D-glucose. dTDP-glucose <=> dTDP-4-oxo-6-deoxy-D-glucose + H2O (R06513, EC 4.2.1.46). Catalysed by dTDP-glucose 4,6-dehydratase: roselon_00623.
(3) dTDP-4-oxo-6-deoxy-D-glucose <=> dTDP-4-dehydro-beta-L-rhamnose (R06514, EC 5.1.3.13). Catalysed by dTDP-4-dehydrorhamnose 3,5-epimerase: roselon_00624.
(4) dTDP-4-dehydro-beta-L-rhamnose => dTDP-L-rhamnose. dTDP-L-rhamnose + NADP+ <=> dTDP-4-dehydro-beta-L-rhamnose + NADPH + H+ (R02777, EC 1.1.1.133). Catalysed by dTDP-4-dehydrorhamnose reductase: roselon_00622.

Further reactions:
  1D-myo-Inositol 3-phosphate => myo-Inositol. 1D-myo-Inositol 3-phosphate + H2O <=> myo-Inositol + Orthophosphate (R01187, EC 3.1.3.25). Catalysed by myo-inositol-1(or 4)-monophosphatase: roselon_00863, roselon_01927.
  D-Glucose => D-Glucose 6-phosphate. ATP + D-Glucose <=> ADP + D-Glucose 6-phosphate (R00299, EC 2.7.1.2). Catalysed by glucokinase: roselon_03084.

Modules complete in this genome:
  dTDP-L-Rha biosynthesis, Glc-1P => dTDP-L-Rha (M00793)
